Organism: Mobilitalea sibirica. Proteins placed by automatic annotation (unreviewed entries).

Member: phosphatidylglycerol--prolipoprotein diacylglyceryl transferase (EC 2.5.1.145). Genes: lgt (I5677_10685, A0A8J7L009)
  L-cysteinyl-[prolipoprotein] + a 1,2-diacyl-sn-glycero-3-phospho-(1'-sn-glycerol) = an S-1,2-diacyl-sn-glyceryl-L-cysteinyl-[prolipoprotein] + sn-glycerol 1-phosphate + H(+) [RHEA:56712]

Pathway: lipoprotein biosynthesis (diacylglyceryl transfer) (protein modification) in Mobilitalea sibirica.
